A KEGG organism pathway
Organism: Leucobacter tenebrionis (Prokaryotes > Bacteria > Actinomycetota > Leucobacter)
Projected from a reference pathway through KEGG orthologs, so not all of it need apply to this organism.

## Reaction sequence 1 (genes listed for only part of it)
(1) Acetyl-CoA <=> Malonyl-CoA. ATP + Acetyl-CoA + HCO3- <=> ADP + Orthophosphate + Malonyl-CoA (R00742, EC 6.4.1.2). Catalysed by acetyl-CoA/propionyl-CoA/long-chain acyl-CoA carboxylase, biotin carboxylase, biotin carboxyl carrier protein: KVY00_00160, KVY00_07115.
(2) Malonyl-CoA => Malonyl-[acyl-carrier protein]. Malonyl-CoA + Acyl-carrier protein <=> CoA + Malonyl-[acyl-carrier protein] (R01626, EC 2.3.1.39). Catalysed by [acyl-carrier-protein] S-malonyltransferase: KVY00_01390.
(3) From the substrate of step 1: Acetyl-CoA => Acetyl-[acyl-carrier protein]. Reaction R01624. No gene is listed for this step.
(4) Acetyl-[acyl-carrier protein] + Malonyl-[acyl-carrier protein] => Acetoacetyl-[acp]. Acetyl-[acyl-carrier protein] + Malonyl-[acyl-carrier protein] <=> Acetoacetyl-[acp] + CO2 + Acyl-carrier protein (R04355, EC 2.3.1.179). Catalysed by 3-oxoacyl-[acyl-carrier-protein] synthase II: KVY00_01405.
Alternative to steps 3-4: Acetyl-CoA + Malonyl-[acyl-carrier protein] => Acetoacetyl-[acp]. Acetyl-CoA + Malonyl-[acyl-carrier protein] <=> Acetoacetyl-[acp] + CoA + CO2 (R10707, EC 2.3.1.180). Catalysed by 3-oxoacyl-[acyl-carrier-protein] synthase III: KVY00_01395.

## Further reactions
Acetoacetyl-[acp] <=> (3R)-3-Hydroxybutanoyl-[acyl-carrier protein]. (3R)-3-Hydroxybutanoyl-[acyl-carrier protein] + NADP+ <=> Acetoacetyl-[acp] + NADPH + H+ (R04533, EC 1.1.1.100). Catalysed by 3-oxoacyl-[acyl-carrier protein] reductase: KVY00_00350, fabG (KVY00_00615), KVY00_08970, KVY00_11425.
Butyryl-[acp] + Malonyl-[acyl-carrier protein] => 3-Oxohexanoyl-[acp]. Butyryl-[acp] + Malonyl-[acyl-carrier protein] <=> 3-Oxohexanoyl-[acp] + CO2 + Acyl-carrier protein (R04952, EC 2.3.1.179). Catalysed by 3-oxoacyl-[acyl-carrier-protein] synthase II: KVY00_01405.
3-Oxohexanoyl-[acp] <=> (3R)-3-Hydroxyhexanoyl-[acyl-carrier protein]. (3R)-3-Hydroxyhexanoyl-[acyl-carrier protein] + NADP+ <=> 3-Oxohexanoyl-[acp] + NADPH + H+ (R04953, EC 1.1.1.100). Catalysed by 3-oxoacyl-[acyl-carrier protein] reductase: KVY00_00350, fabG, KVY00_08970, KVY00_11425.
Hexanoyl-[acp] + Malonyl-[acyl-carrier protein] => 3-Oxooctanoyl-[acp]. Hexanoyl-[acp] + Malonyl-[acyl-carrier protein] <=> 3-Oxooctanoyl-[acp] + CO2 + Acyl-carrier protein (R04957, EC 2.3.1.179). Catalysed by 3-oxoacyl-[acyl-carrier-protein] synthase II: KVY00_01405.
3-Oxooctanoyl-[acp] <=> (3R)-3-Hydroxyoctanoyl-[acyl-carrier protein]. (3R)-3-Hydroxyoctanoyl-[acyl-carrier protein] + NADP+ <=> 3-Oxooctanoyl-[acp] + NADPH + H+ (R04536, EC 1.1.1.100). Catalysed by 3-oxoacyl-[acyl-carrier protein] reductase: KVY00_00350, fabG, KVY00_08970, KVY00_11425.
Octanoyl-[acp] + Malonyl-[acyl-carrier protein] => 3-Oxodecanoyl-[acp]. Octanoyl-[acp] + Malonyl-[acyl-carrier protein] <=> 3-Oxodecanoyl-[acp] + CO2 + Acyl-carrier protein (R04960, EC 2.3.1.179). Catalysed by 3-oxoacyl-[acyl-carrier-protein] synthase II: KVY00_01405.
3-Oxodecanoyl-[acp] <=> (3R)-3-Hydroxydecanoyl-[acyl-carrier protein]. (3R)-3-Hydroxydecanoyl-[acyl-carrier protein] + NADP+ <=> 3-Oxodecanoyl-[acp] + NADPH (R04534, EC 1.1.1.100). Catalysed by 3-oxoacyl-[acyl-carrier protein] reductase: KVY00_00350, fabG, KVY00_08970, KVY00_11425.
Decanoyl-[acp] + Malonyl-[acyl-carrier protein] => 3-Oxododecanoyl-[acp]. Decanoyl-[acp] + Malonyl-[acyl-carrier protein] <=> 3-Oxododecanoyl-[acp] + CO2 + Acyl-carrier protein (R04963, EC 2.3.1.179). Catalysed by 3-oxoacyl-[acyl-carrier-protein] synthase II: KVY00_01405.
3-Oxododecanoyl-[acp] <=> (3R)-3-Hydroxydodecanoyl-[acyl-carrier protein]. (3R)-3-Hydroxydodecanoyl-[acyl-carrier protein] + NADP+ <=> 3-Oxododecanoyl-[acp] + NADPH + H+ (R04964, EC 1.1.1.100). Catalysed by 3-oxoacyl-[acyl-carrier protein] reductase: KVY00_00350, fabG, KVY00_08970, KVY00_11425.
Dodecanoyl-[acyl-carrier protein] + Malonyl-[acyl-carrier protein] => 3-Oxotetradecanoyl-[acp]. Dodecanoyl-[acyl-carrier protein] + Malonyl-[acyl-carrier protein] <=> 3-Oxotetradecanoyl-[acp] + CO2 + Acyl-carrier protein (R04726, EC 2.3.1.179). Catalysed by 3-oxoacyl-[acyl-carrier-protein] synthase II: KVY00_01405.
3-Oxotetradecanoyl-[acp] <=> (3R)-3-Hydroxytetradecanoyl-[acyl-carrier protein]. (3R)-3-Hydroxytetradecanoyl-[acyl-carrier protein] + NADP+ <=> 3-Oxotetradecanoyl-[acp] + NADPH + H+ (R04566, EC 1.1.1.100). Catalysed by 3-oxoacyl-[acyl-carrier protein] reductase: KVY00_00350, fabG, KVY00_08970, KVY00_11425.
Tetradecanoyl-[acp] + Malonyl-[acyl-carrier protein] => 3-Oxohexadecanoyl-[acp]. Tetradecanoyl-[acp] + Malonyl-[acyl-carrier protein] <=> 3-Oxohexadecanoyl-[acp] + CO2 + Acyl-carrier protein (R04968, EC 2.3.1.179). Catalysed by 3-oxoacyl-[acyl-carrier-protein] synthase II: KVY00_01405.
3-Oxohexadecanoyl-[acp] <=> (3R)-3-Hydroxypalmitoyl-[acyl-carrier protein]. (3R)-3-Hydroxypalmitoyl-[acyl-carrier protein] + NADP+ <=> 3-Oxohexadecanoyl-[acp] + NADPH + H+ (R04543, EC 1.1.1.100). Catalysed by 3-oxoacyl-[acyl-carrier protein] reductase: KVY00_00350, fabG, KVY00_08970, KVY00_11425.
Hexadecanoic acid => Palmitoyl-CoA. ATP + Hexadecanoic acid + CoA <=> AMP + Palmitoyl-CoA + Diphosphate (R01280, EC 6.2.1.3). Catalysed by long-chain-fatty-acid---CoA ligase: KVY00_15185.
Acyl-[acyl-carrier protein] + Malonyl-[acyl-carrier protein] => 3-Oxoacyl-[acyl-carrier protein]. Acyl-[acyl-carrier protein] + Malonyl-[acyl-carrier protein] <=> 3-Oxoacyl-[acyl-carrier protein] + CO2 + Acyl-carrier protein (R02768, EC 2.3.1.179). Catalysed by 3-oxoacyl-[acyl-carrier-protein] synthase II: KVY00_01405.
3-Oxoacyl-[acyl-carrier protein] <=> (3R)-3-Hydroxyacyl-[acyl-carrier protein]. (3R)-3-Hydroxyacyl-[acyl-carrier protein] + NADP+ <=> 3-Oxoacyl-[acyl-carrier protein] + NADPH + H+ (R02767, EC 1.1.1.100). Catalysed by 3-oxoacyl-[acyl-carrier protein] reductase: KVY00_00350, fabG, KVY00_08970, KVY00_11425.
Hexadecanoyl-[acp] + Malonyl-[acyl-carrier protein] => 3-Oxostearoyl-[acp]. Hexadecanoyl-[acp] + Malonyl-[acyl-carrier protein] <=> 3-Oxostearoyl-[acp] + Acyl-carrier protein + CO2 (R07762, EC 2.3.1.179). Catalysed by 3-oxoacyl-[acyl-carrier-protein] synthase II: KVY00_01405.
3-Oxostearoyl-[acp] <=> (3R)-3-Hydroxyoctadecanoyl-[acyl-carrier protein]. 3-Oxostearoyl-[acp] + NADPH + H+ <=> (3R)-3-Hydroxyoctadecanoyl-[acyl-carrier protein] + NADP+ (R07763, EC 1.1.1.100). Catalysed by 3-oxoacyl-[acyl-carrier protein] reductase: KVY00_00350, fabG, KVY00_08970, KVY00_11425.
Long-chain fatty acid => Long-chain acyl-CoA. ATP + Long-chain fatty acid + CoA <=> AMP + Diphosphate + Long-chain acyl-CoA (R00390, EC 6.2.1.3). Catalysed by long-chain-fatty-acid---CoA ligase: KVY00_15185.

## Other genes on the map
KVY00_01400: acyl carrier protein [K02078]

This pathway is Fatty acid biosynthesis - Leucobacter tenebrionis.
KEGG pathway ltn00061
Class: Metabolism > Lipid metabolism

## Modules complete in this genome
beta-Oxidation, acyl-CoA synthesis (M00086)
